L-methionine biosynthesis via salvage pathway in Anoxybacteroides tepidamans

Class: Amino-acid biosynthesis. Proteins placed by automatic annotation (unreviewed entries).

Sub-pathway: S-methyl-5-thio-alpha-D-ribose 1-phosphate from S-methyl-5'-thioadenosine (hydrolase route)
Step 1 of 2: adenosylhomocysteine nucleosidase (EC 3.2.2.9); methylthioadenosine nucleosidase (EC 3.2.2.16). Genes: mtnN (HNQ34_001955, A0A7W8IQN5)
  S-methyl-5'-thioadenosine + H2O = 5-(methylsulfanyl)-D-ribose + adenine [RHEA:13617]
  5'-deoxyadenosine + H2O = 5-deoxy-D-ribose + adenine [RHEA:29859]
  S-adenosyl-L-homocysteine + H2O = S-(5-deoxy-D-ribos-5-yl)-L-homocysteine + adenine [RHEA:17805]
Step 2 of 2: S-methyl-5-thioribose kinase (EC 2.7.1.100). Genes: mtnK (HNQ34_001013, A0A7W8MV50)
  5-(methylsulfanyl)-D-ribose + ATP = 5-(methylsulfanyl)-alpha-D-ribose 1-phosphate + ADP + H(+) [RHEA:22312]

Sub-pathway: L-methionine from S-methyl-5-thio-alpha-D-ribose 1-phosphate
Step 1 of 6: S-methyl-5-thioribose-1-phosphate isomerase (EC 5.3.1.23). Genes: mtnA (HNQ34_001014, A0A7W8MTY2)
  5-(methylsulfanyl)-alpha-D-ribose 1-phosphate = 5-(methylsulfanyl)-D-ribulose 1-phosphate [RHEA:19989]
Step 2 of 6: methylthioribulose 1-phosphate dehydratase (EC 4.2.1.109). Genes: mtnB (HNQ34_001008, A0A7W8INP4)
  5-(methylsulfanyl)-D-ribulose 1-phosphate = 5-methylsulfanyl-2,3-dioxopentyl phosphate + H2O [RHEA:15549]
Step 3 of 6: 2,3-diketo-5-methylthiopentyl-1-phosphate enolase (EC 5.3.2.5). Genes: mtnW (HNQ34_001010, A0A7W8INQ2)
  5-methylsulfanyl-2,3-dioxopentyl phosphate = 2-hydroxy-5-methylsulfanyl-3-oxopent-1-enyl phosphate [RHEA:18769]
Step 4 of 6: 2-hydroxy-3-keto-5-methylthiopentenyl-1-phosphate phosphatase (EC 3.1.3.87). Genes: mtnX (HNQ34_001009, A0A7W8IQC1)
  2-hydroxy-5-methylsulfanyl-3-oxopent-1-enyl phosphate + H2O = 1,2-dihydroxy-5-(methylsulfanyl)pent-1-en-3-one + phosphate [RHEA:14481]
Step 5 of 6: acireductone dioxygenase (Ni(2+)-requiring) (EC 1.13.11.53); acireductone dioxygenase (Fe(2+)-requiring) (EC 1.13.11.54). Genes: mtnD (HNQ34_001007, A0A7W8INM8)
  1,2-dihydroxy-5-(methylsulfanyl)pent-1-en-3-one + O2 = 3-(methylsulfanyl)propanoate + CO + formate + 2 H(+) [RHEA:14161]
  1,2-dihydroxy-5-(methylsulfanyl)pent-1-en-3-one + O2 = 4-methylsulfanyl-2-oxobutanoate + formate + 2 H(+) [RHEA:24504]
